# Bacterial chemotaxis - Paenibacillus beijingensis
KEGG pathway pbj02030
Organism: Paenibacillus beijingensis (Prokaryotes > Bacteria > Bacilli > Paenibacillus)
Derived from the reference map by orthology, which does not show that the pathway is active here.
Class: Cellular Processes > Cell motility

Chemotaxis is the process by which cells sense chemical gradients in their environment and then move towards more favorable conditions. In chemotaxis, events at the receptors control autophosphorylation of the CheA histidine kinase, and the phosphohistidine is the substrate for the response regulator CheY, which catalyzes the transfer of the phosphoryl group to a conserved aspartate. The resulting CheY-P can interact with the switch mechanism in the motor. This interaction causes a change in behavior, such as in direction or speed of rotation of flagella.

## Interactions and regulation (reference wiring, genes placed by orthology)
- Key: -> activation, -| inhibition, => induced expression, =| repressed expression, --- binding, -+- dissociation, ..> indirect effect, -/- lost interaction, ... state change.
- VN24_20955 [cheA] -> VN24_20905 [cheY]; VN24_20950 [cheB]/VN24_07555 [cheBR] (phosphorylation)
- VN24_20950 [cheB]/VN24_07555 [cheBR] -> VN24_06895 [mcp] group (VN24_06895 [mcp], VN24_09360 [mcp], VN24_15695 [mcp], VN24_18075 [mcp], VN24_21790 [mcp]) (demethylation, inhibition)
- VN24_06895 [mcp] group -> the complex of VN24_20960 [cheW] + VN24_20955 [cheA]
- VN24_20905 [cheY] ..> the complex of VN24_20900 [fliN] + VN24_20895 [fliM] + VN24_20840 [fliG]
- VN24_20905 [cheY] -+- VN24_20965 [cheC]
- VN24_20965 [cheC] --- VN24_20970 [cheD]
- VN24_20970 [cheD] -> VN24_06895 [mcp] group
- the complex of VN24_20900 [fliN] + VN24_20895 [fliM] + VN24_20840 [fliG] ..> the complex of VN24_10770 [motA] + VN24_10765 [motB]
- VN24_03730 [cheR]/VN24_24715 [cheR]/VN24_07555 [cheBR] -> VN24_06895 [mcp] group (methylation, inhibition)
- VN24_02030 [cheX] -| VN24_20905 [cheY] (dephosphorylation)
- VN24_20900 [fliN] -| VN24_20905 [cheY] (dephosphorylation)
- D-Ribose -> VN24_05670 [rbsB]/VN24_12125 [rbsB]/VN24_23095 [rbsB]

## Genes
- VN24_06895: chemotaxis protein [K03406]
- VN24_09360: chemotaxis protein [K03406]
- VN24_15695: chemotaxis protein [K03406]
- VN24_18075: hypothetical protein [K03406]
- VN24_21790: chemotaxis protein [K03406]
- VN24_05670: ribose ABC transporter substrate-binding protein [K10439]
- VN24_12125: hypothetical protein [K10439]
- VN24_23095: LacI family transcriptional regulator [K10439]
- VN24_20955: chemotaxis protein CheA [K03407; EC 2.7.13.3]
- VN24_20960: chemotaxis protein CheW [K03408]
- VN24_20905: chemotaxis protein CheY [K03413]
- VN24_20965: chemotaxis protein CheY [K03410]
- VN24_02030: chemotaxis protein CheC [K03409]
- VN24_20950: hypothetical protein [K03412; EC 3.1.1.61, 3.5.1.44]
- VN24_07555: histidine kinase [K13924; EC 2.1.1.80, 3.1.1.61]
- VN24_20970: chemotaxis protein CheD [K03411; EC 3.5.1.44]
- VN24_03730: chemotaxis protein CheR [K00575; EC 2.1.1.80]
- VN24_24715: chemotaxis protein CheR [K00575; EC 2.1.1.80]
- VN24_20840: flagellar motor switch protein FliG [K02410]
- VN24_20895: flagellar motor switch protein FliM [K02416]
- VN24_20900: flagellar motor switch protein FliN [K02417]
- VN24_10770: flagellar motor protein MotA [K02556]
- VN24_10765: flagellar motor protein MotB [K02557]
